Carbohydrate-active enzymes of one genome, by CAZy family (locus or protein name [GenBank protein]).
Glycoside Hydrolases (GH) in 21 proteins; GlycosylTransferases (GT) in 27 proteins; Polysaccharide Lyases (PL) in 2 proteins; Auxiliary Activitys (AA) in 1 proteins; Carbohydrate-Binding Modules (CBM) in 17 proteins

GH2
  Hmuk_3226 [ACV49329.1]
GH3
  Hmuk_3174 [ACV49279.1]
GH9
  Hmuk_0843 [ACV46974.1]
GH13
  Hmuk_2260 [ACV48372.1]
  Hmuk_0052 [ACV46203.1]
  Hmuk_0051 [ACV46202.1]
GH13+CBM20
  Hmuk_0210 [ACV46347.1]
GH32
  Hmuk_1939 [ACV48052.1]
GH68
  Hmuk_1938 [ACV48051.1]
GH88
  Hmuk_3416 [ACV49500.1]
GH154
  Hmuk_3410 [ACV49494.1]
GH179
  Hmuk_0624 [ACV46756.1]
GT2
  Hmuk_2272 [ACV48384.1]
  Hmuk_2753 [ACV48858.1]
  Hmuk_2041 [ACV48154.1]
  Hmuk_3029 [ACV49134.1]
  Hmuk_2873 [ACV48978.1]
  Hmuk_2490 [ACV48598.1]
  Hmuk_0149 [ACV46287.1]
  Hmuk_0087 [ACV46227.1]
  Hmuk_3205 [ACV49308.1]
  Hmuk_0071 [ACV46217.1]
  Hmuk_1455 [ACV47574.1]
  Hmuk_1657 [ACV47771.1]
  Hmuk_2046 [ACV48159.1]
GT4
  Hmuk_1997 [ACV48110.1]
  Hmuk_2758 [ACV48863.1]
  Hmuk_3144 [ACV49249.1]
  Hmuk_1996 [ACV48109.1]
  Hmuk_2757 [ACV48862.1]
  Hmuk_0070 [ACV46216.1]
  Hmuk_0084 [ACV46224.1]
  Hmuk_1435 [ACV47556.1]
  Hmuk_2021 [ACV48134.1]
  Hmuk_2754 [ACV48859.1]
  Hmuk_0077 [ACV46220.1]
GT66
  Hmuk_2752 [ACV48857.1]
GT75
  Hmuk_2278 [ACV48390.1]
GT81
  Hmuk_3045 [ACV49150.1]
PL8+CBM96+CBM96
  Hmuk_3227 [ACV49330.1]
PL12
  Hmuk_0083 [ACV46223.1]
AA10+CBM5+CBM5
  Hmuk_1372 [ACV47493.1]
CBM5+CBM5
  Hmuk_0622 [ACV46754.1]
  Hmuk_2735 [ACV48841.1]
CBM5+CBM5+GH18
  Hmuk_2923 [ACV49028.1]
  Hmuk_1493 [ACV47608.1]
  Hmuk_2924 [ACV49029.1]
  Hmuk_2922 [ACV49027.1]
  Hmuk_3148 [ACV49253.1]
  Hmuk_2921 [ACV49026.1]
CBM5+CBM5+GH20
  Hmuk_1505 [ACV47620.1]
CBM5+GH18
  Hmuk_0883 [ACV47013.1]
CBM34+GH13
  Hmuk_0209 [ACV46346.1]
CBM108
  Hmuk_0626 [ACV46758.1]
  Hmuk_2229 [ACV48342.1]
  Hmuk_2228 [ACV48341.1]

The entry described above is Halomicrobium mukohataei DSM 12286.